Fructose and mannose metabolism in Streptomyces vitaminophilus DSM 41686
Subsystem of EMBL GEMs Streptomyces vitaminophilus DSM 41686, a genome-scale metabolic model of Streptomyces vitaminophilus DSM 41686. It holds 3 reactions and 5 genes.
The model file names no subsystems; reactions are grouped by the subsystem or pathway that their identifiers have in BiGG, VMH, KEGG or MetaCyc, so a group may be only a fragment of its pathway.

1. D Fructose 1 phosphate D glyceraldehyde 3 phosphate lyase, EC 4.1.2.13
   D-Fructose 1-phosphate <=> Dihydroxyacetone phosphate + D-Glyceraldehyde  (cytosol)
   Genes: WP_018384669.1

2. Mannose 1 phosphate guanylyltransferase, EC 2.7.7.13
   GTP + H+ + D-Mannose 1-phosphate => GDP-D-mannose + Diphosphate  (cytosol)
   Genes: WP_018384778.1 or WP_018385534.1 or WP_018386378.1 or WP_026220707.1

3. L-rhamnose transport via proton symport
   H+ [extracellular space] + L-Rhamnose [extracellular space] => H+ [cytosol] + L-Rhamnose [cytosol]